KBase model GCF_000026065.1: Transport
Organism: Latilactobacillus sakei subsp. sakei 23K
53 reactions and 38 genes.
The model file names no subsystems; reactions are grouped by the subsystem or pathway that their identifiers have in BiGG, VMH, KEGG or MetaCyc, so a group may be only a fragment of its pathway.

- H2O [cytosol] + ATP [cytosol] + L-methionine R-oxide [extracellular space] => ADP [cytosol] + Phosphate [cytosol] + H+ [cytosol] + L-methionine R-oxide [cytosol]. L-methionine R-oxide transport via ABC system, encoded by LCA_RS05550 and LCA_RS05555.
- H2O [cytosol] + ATP [cytosol] + Pb [cytosol] => ADP [cytosol] + Phosphate [cytosol] + H+ [cytosol] + Pb [extracellular space]. Lead (Pb+2) ABC transporter, encoded by LCA_RS02030 and LCA_RS07245 and LCA_RS07080 and LCA_RS04850.
- Glycine [extracellular space] + H+ [extracellular space] <=> Glycine [cytosol] + H+ [cytosol]. glycine transport in/out via proton symport (EC 2.A.3.1.-), encoded by LCA_RS01250.
- H2O [cytosol] + ATP [cytosol] + L-alanylglycine [extracellular space] => ADP [cytosol] + Phosphate [cytosol] + H+ [cytosol] + L-alanylglycine [cytosol]. oligopeptide-transporting ATPase (EC 3.6.3.23, 3.A.1.5.-), encoded by LCA_RS03570 or LCA_RS03560 or LCA_RS03565 or (LCA_RS03550 and LCA_RS02825).
- H2O [cytosol] + ATP [cytosol] + ala-L-Thr-L [extracellular space] => ADP [cytosol] + Phosphate [cytosol] + H+ [cytosol] + ala-L-Thr-L [cytosol]. Dipeptide transport via ABC system (ala-thr) (EC 3.A.1.5.-), encoded by LCA_RS03570 or LCA_RS03560 or LCA_RS03565 or (LCA_RS03550 and LCA_RS02825).
- H2O [cytosol] + ATP [cytosol] + ala-L-glu-L [extracellular space] => ADP [cytosol] + Phosphate [cytosol] + H+ [cytosol] + ala-L-glu-L [cytosol]. Dipeptide transport via ABC system (ala-glu) (EC 3.A.1.5.-), encoded by LCA_RS03570 or LCA_RS03560 or LCA_RS03565 or (LCA_RS03550 and LCA_RS02825).
- Phosphoenolpyruvate [cytosol] + Salicin [extracellular space] <=> Pyruvate [cytosol] + Salicin-6P [cytosol]. salicin transport via PEP:Pyr PTS, encoded by LCA_RS07255.
- H2O [cytosol] + ATP [cytosol] + Cys-Gly [extracellular space] => ADP [cytosol] + Phosphate [cytosol] + H+ [cytosol] + Cys-Gly [cytosol]. oligopeptide-transporting ATPase (EC 3.6.3.23, 3.A.1.5.-), encoded by LCA_RS03570 or LCA_RS03560 or LCA_RS03565 or (LCA_RS03550 and LCA_RS02825).
- H2O [cytosol] + ATP [cytosol] + Gly-Met [extracellular space] => ADP [cytosol] + Phosphate [cytosol] + H+ [cytosol] + Gly-Met [cytosol]. oligopeptide-transporting ATPase (EC 3.6.3.23, 3.A.1.5.-), encoded by LCA_RS03570 or LCA_RS03560 or LCA_RS03565 or (LCA_RS03550 and LCA_RS02825).
- H2O [cytosol] + ATP [cytosol] + Choline sulfate [extracellular space] => ADP [cytosol] + Phosphate [cytosol] + H+ [cytosol] + Choline sulfate [cytosol]. Choline ABC transport, encoded by LCA_RS03135 and LCA_RS03130 and LCA_RS03140 and LCA_RS03145.
- H2O [cytosol] + ATP [cytosol] + ala-L-asp-L [extracellular space] => ADP [cytosol] + Phosphate [cytosol] + H+ [cytosol] + ala-L-asp-L [cytosol]. oligopeptide-transporting ATPase (EC 3.6.3.23, 3.A.1.5.-), encoded by LCA_RS03570 or LCA_RS03560 or LCA_RS03565 or (LCA_RS03550 and LCA_RS02825).
- H2O [cytosol] + ATP [cytosol] + Gly-Phe [extracellular space] => ADP [cytosol] + Phosphate [cytosol] + H+ [cytosol] + Gly-Phe [cytosol]. Gly-Phe ABC transporters (EC 3.A.1.5.-), encoded by LCA_RS03570 or LCA_RS03560 or LCA_RS03565 or (LCA_RS03550 and LCA_RS02825).
- L-Serine [extracellular space] + H+ [extracellular space] <=> L-Serine [cytosol] + H+ [cytosol]. SERt2 (EC 2.A.42.-.-), encoded by LCA_RS00740.
- H2O [cytosol] + ATP [cytosol] + Butyro-betaine [extracellular space] => ADP [cytosol] + Phosphate [cytosol] + H+ [cytosol] + Butyro-betaine [cytosol]. Butyro-betaine ABC transport, encoded by LCA_RS08445 and LCA_RS08450.
- H2O [cytosol] + ATP [cytosol] + Gly-Cys [extracellular space] => ADP [cytosol] + Phosphate [cytosol] + H+ [cytosol] + Gly-Cys [cytosol]. Gly-Cys ABC transporters (EC 3.A.1.5.-), encoded by LCA_RS03570 or LCA_RS03560 or LCA_RS03565 or (LCA_RS03550 and LCA_RS02825).
- H+ [extracellular space] + XAN [extracellular space] <=> H+ [cytosol] + XAN [cytosol]. Xanthine ion-coupled transport (EC 2.A.40.-.-), encoded by LCA_RS00065.
- H2O [cytosol] + ATP [cytosol] + Gly-Gln [extracellular space] => ADP [cytosol] + Phosphate [cytosol] + H+ [cytosol] + Gly-Gln [cytosol]. oligopeptide-transporting ATPase (EC 3.6.3.23, 3.A.1.5.-), encoded by LCA_RS03570 or LCA_RS03560 or LCA_RS03565 or (LCA_RS03550 and LCA_RS02825).
- H+ [extracellular space] + Riboflavin [extracellular space] <=> H+ [cytosol] + Riboflavin [cytosol]. riboflavin transport in via proton symport, encoded by LCA_RS05110.
- H2O [cytosol] + ATP [cytosol] + Vitamin B12r [extracellular space] => ADP [cytosol] + Phosphate [cytosol] + H+ [cytosol] + Vitamin B12r [cytosol]. ATP phosphohydrolase (vitamin B12-importing) (EC 3.6.3.33), encoded by LCA_RS01930.
- H2O [cytosol] + ATP [cytosol] + Thyminose [extracellular space] => ADP [cytosol] + Phosphate [cytosol] + H+ [cytosol] + Thyminose [cytosol]. monosaccharide-transporting ATPase (EC 3.6.3.17), encoded by LCA_RS00935.
- H2O [cytosol] + ATP [cytosol] + Gly-Tyr [extracellular space] => ADP [cytosol] + Phosphate [cytosol] + H+ [cytosol] + Gly-Tyr [cytosol]. Gly-Try ABC transporters (EC 3.A.1.5.-), encoded by LCA_RS03570 or LCA_RS03560 or LCA_RS03565 or (LCA_RS03550 and LCA_RS02825).
- H+ [cytosol] + Na+ [extracellular space] <=> H+ [extracellular space] + Na+ [cytosol]. Proton sodium antiport, encoded by (LCA_RS06630 and LCA_RS08205 and LCA_RS08485) or (LCA_RS06630 and LCA_RS08205 and LCA_RS08485).
- H+ [extracellular space] + BET [extracellular space] <=> H+ [cytosol] + BET [cytosol]. Glycine betaine transport via proton symport, reversible (EC 2.A.1.6.-), encoded by LCA_RS01250.
- Co2+ [cytosol] <=> Co2+ [extracellular space]. cobalt transport in/out via permease (no H+), encoded by LCA_RS02475 and LCA_RS00180.
- H2O [cytosol] + ATP [cytosol] + ARSENOBETAINE [extracellular space] => ADP [cytosol] + Phosphate [cytosol] + H+ [cytosol] + ARSENOBETAINE [cytosol]. arsenobetaine transport in via ABC system, encoded by LCA_RS08445 and LCA_RS08450.
- H2O [cytosol] + ATP [cytosol] + L-Methionine S-oxide [extracellular space] => ADP [cytosol] + Phosphate [cytosol] + H+ [cytosol] + L-Methionine S-oxide [cytosol]. L-methionine S-oxide transport via ABC system, encoded by LCA_RS05550 and LCA_RS05555.
- H2O [cytosol] + ATP [cytosol] + Ala-Leu [extracellular space] => ADP [cytosol] + Phosphate [cytosol] + H+ [cytosol] + Ala-Leu [cytosol]. oligopeptide-transporting ATPase (EC 3.6.3.23, 3.A.1.5.-), encoded by LCA_RS03570 or LCA_RS03560 or LCA_RS03565 or (LCA_RS03550 and LCA_RS02825).
- H2O [cytosol] + ATP [cytosol] + gly-asp-L [extracellular space] => ADP [cytosol] + Phosphate [cytosol] + H+ [cytosol] + gly-asp-L [cytosol]. oligopeptide-transporting ATPase (EC 3.6.3.23), encoded by LCA_RS03570 or LCA_RS03560 or LCA_RS03565 or (LCA_RS03550 and LCA_RS02825).
- H+ [extracellular space] + HYXN [extracellular space] <=> H+ [cytosol] + HYXN [cytosol]. Hypoxanthine ion-coupled transport, encoded by LCA_RS00310 and LCA_RS08320 and LCA_RS00415.
- H2O [cytosol] + ATP [cytosol] + gly-pro-L [extracellular space] => ADP [cytosol] + Phosphate [cytosol] + H+ [cytosol] + gly-pro-L [cytosol]. Dipeptide transport via ABC system (gly-pro-L) (EC 3.A.1.5.-), encoded by LCA_RS03570 or LCA_RS03560 or LCA_RS03565 or (LCA_RS03550 and LCA_RS02825).
- H2O [cytosol] + ATP [cytosol] + D-Ribose [cytosol] => ADP [cytosol] + Phosphate [cytosol] + H+ [cytosol] + D-Ribose [extracellular space]. D-ribose transport out via ABC system (EC 3.A.1.2.-), encoded by LCA_RS00935.
- H2O [cytosol] + ATP [cytosol] + Gly-Leu [extracellular space] => ADP [cytosol] + Phosphate [cytosol] + H+ [cytosol] + Gly-Leu [cytosol]. Gly-Leu ABC transporters (EC 3.A.1.5.-), encoded by LCA_RS03570 or LCA_RS03560 or LCA_RS03565 or (LCA_RS03550 and LCA_RS02825).
- H2O [cytosol] + ATP [cytosol] + BIOT [extracellular space] => ADP [cytosol] + Phosphate [cytosol] + H+ [cytosol] + BIOT [cytosol]. Biotin ABC transporter, encoded by LCA_RS04165.
- H2O [cytosol] + ATP [cytosol] + Mn2+ [extracellular space] => ADP [cytosol] + Phosphate [cytosol] + Mn2+ [cytosol] + H+ [cytosol]. ABC-type manganese permease complex (EC 3.6.3.35, 3.A.1.15.-, 7.2.2.c), encoded by LCA_RS00850 and LCA_RS00845 and LCA_RS00840.
- O2 [extracellular space] <=> O2 [cytosol]. O2 transport via diffusion, no gene assigned.
- H2O [cytosol] + ATP [cytosol] + Vitamin B12 [extracellular space] => ADP [cytosol] + Phosphate [cytosol] + H+ [cytosol] + Vitamin B12 [cytosol]. Vitamin ABC transport, encoded by LCA_RS01930.
- H+ [extracellular space] + Choline [extracellular space] <=> H+ [cytosol] + Choline [cytosol]. choline transport via proton symport, encoded by LCA_RS01250.
- H2O [cytosol] + ATP [cytosol] + gly-glu-L [extracellular space] => ADP [cytosol] + Phosphate [cytosol] + H+ [cytosol] + gly-glu-L [cytosol]. Dipeptide transport via ABC system (gly-glu), encoded by LCA_RS03570 or LCA_RS03560 or LCA_RS03565 or (LCA_RS03550 and LCA_RS02825).
- H2O [cytosol] + ATP [cytosol] + Ala-Gln [extracellular space] => ADP [cytosol] + Phosphate [cytosol] + H+ [cytosol] + Ala-Gln [cytosol]. oligopeptide-transporting ATPase (EC 3.6.3.23, 3.A.1.5.-), encoded by LCA_RS03570 or LCA_RS03560 or LCA_RS03565 or (LCA_RS03550 and LCA_RS02825).
- H+ [extracellular space] + Uracil [extracellular space] <=> H+ [cytosol] + Uracil [cytosol]. Uracil permease (EC 2.A.40.-.-), encoded by LCA_RS04760.
- H2O [cytosol] + ATP [cytosol] + met-L-ala-L [extracellular space] => ADP [cytosol] + Phosphate [cytosol] + H+ [cytosol] + met-L-ala-L [cytosol]. Dipeptide transport via ABC system (met-ala) (EC 3.A.1.5.-), encoded by LCA_RS03570 or LCA_RS03560 or LCA_RS03565 or (LCA_RS03550 and LCA_RS02825).
- H2O [cytosol] + ATP [cytosol] + gly-asn-L [extracellular space] => ADP [cytosol] + Phosphate [cytosol] + H+ [cytosol] + gly-asn-L [cytosol]. Dipeptide transport via ABC system (gly-asn) (EC 3.A.1.5.-), encoded by LCA_RS03570 or LCA_RS03560 or LCA_RS03565 or (LCA_RS03550 and LCA_RS02825).
- H2O [cytosol] + ATP [cytosol] + Ala-His [extracellular space] => ADP [cytosol] + Phosphate [cytosol] + H+ [cytosol] + Ala-His [cytosol]. oligopeptide-transporting ATPase (EC 3.6.3.23, 3.A.1.5.-), encoded by LCA_RS03570 or LCA_RS03560 or LCA_RS03565 or (LCA_RS03550 and LCA_RS02825).
- CO2 [extracellular space] <=> CO2 [cytosol]. CO2 transporter via diffusion, no gene assigned.
- Cl- [extracellular space] => Cl- [cytosol]. chlorideion transport out via diffusion, no gene assigned.
- NH3 [extracellular space] => NH3 [cytosol]. Ammonia transport via diffusion, no gene assigned.
- Sulfate [extracellular space] + H+ [extracellular space] => Sulfate [cytosol] + H+ [cytosol]. sulfate transport in via proton symport (EC 2.A.53.-.-), no gene assigned.
- H2O [cytosol] + ATP [cytosol] + Cu2+ [extracellular space] => ADP [cytosol] + Phosphate [cytosol] + Cu2+ [cytosol] + H+ [cytosol]. Copper transport via ABC system, encoded by LCA_RS02030 and LCA_RS07245 and LCA_RS07080 and LCA_RS04850.
- H2O [cytosol] + ATP [cytosol] + Cu2+ [cytosol] => ADP [cytosol] + Phosphate [cytosol] + Cu2+ [extracellular space] + H+ [cytosol]. Copper-transporting ATPase (EC 3.6.3.-, 3.6.3.4, 3.A.3.-.-), encoded by LCA_RS02030 and LCA_RS07245 and LCA_RS07080 and LCA_RS04850.
- H2O [cytosol] + ATP [cytosol] + Mg [extracellular space] => ADP [cytosol] + Phosphate [cytosol] + H+ [cytosol] + Mg [cytosol]. Mg2+-importing ATPase (EC 3.6.3.2, 7.2.2.m), no gene assigned.
- Mg [cytosol] <=> Mg [extracellular space]. magnesium transport in/out via permease (no H+) (EC 1.A.35.-.-), encoded by LCA_RS02475 and LCA_RS00180.
- L-Proline [cytosol] <=> L-Proline [extracellular space]. EX_pro_L_e, encoded by LCA_RS07110.
- H+ [extracellular space] + L-Proline [extracellular space] <=> H+ [cytosol] + L-Proline [cytosol]. L-proline transport in via proton symport, encoded by LCA_RS07110.

Genes: LCA_RS05550, LCA_RS05555, LCA_RS02030, LCA_RS07245, LCA_RS07080, LCA_RS04850, LCA_RS01250, LCA_RS03570, LCA_RS03560, LCA_RS03565, LCA_RS03550, LCA_RS02825, LCA_RS07255, LCA_RS03135, LCA_RS03130, LCA_RS03140, LCA_RS03145, LCA_RS00740, LCA_RS08445, LCA_RS08450, LCA_RS00065, LCA_RS05110, LCA_RS01930, LCA_RS00935, LCA_RS07110, LCA_RS06630, LCA_RS08205, LCA_RS08485, LCA_RS02475, LCA_RS00180, LCA_RS00310, LCA_RS08320, LCA_RS00415, LCA_RS04165, LCA_RS00850, LCA_RS00845, LCA_RS00840, LCA_RS04760